Pathway: Methane metabolism - Aestuarium zhoushanense
KEGG pathway rbz00680
Organism: Aestuarium zhoushanense (Prokaryotes > Bacteria > Alphaproteobacteria > Aestuarium)
Derived from the reference map by orthology, which does not show that the pathway is active here.
Class: Metabolism > Energy metabolism

Methane is metabolized principally by methanotrophs and methanogens in the global carbon cycle. Methanotrophs consume methane as the only source of carbon, while methanogens produce methane as a metabolic byproduct. Methylotrophs, which are microorganisms that can obtain energy for growth by oxidizing one-carbon compounds, such as methanol and methane, are situated between methanotrophs and methanogens. Methanogens can obtain energy for growth by converting a limited number of substrates to methane under anaerobic conditions. Three types of methanogenic pathways are known: CO2 to methane, methanol to methane, and acetate to methane. Methanogens use 2-mercaptoethanesulfonate (CoM; coenzyme M) as the terminal methyl carrier in methanogenesis and have four enzymes for CoM biosynthesis. Coenzyme B-Coenzyme M heterodisulfide reductase (Hdr), requiring for the final reaction steps of methanogenic pathway, is divided into two types: cytoplasmic HdrABC in most methanogens and membrane-bound HdrED in Methanosarcina species. In methanotrophs and methyltrophs methane is oxidized to form formaldehyde, which is at the diverging point for further oxidation to CO2 for energy source and assimilation for biosynthesis. There are three pathways that convert formaldehyde to C2 or C3 compounds: serine pathway, ribulose monophosphate pathway, and xylulose monophosphate pathway. The first two pathways are found in prokaryotes and the third is found in yeast. As a special case of methylotrophs, various amines can be used as carbon sources in trimethylamine metabolism.

Serine biosynthesis, glycerate-3P => serine (module M00020, complete in this genome)
(1) 3-Phospho-D-glycerate => 3-Phosphonooxypyruvate. 3-Phospho-D-glycerate + NAD+ <=> 3-Phosphonooxypyruvate + NADH + H+ (R01513, EC 1.1.1.95). Catalysed by D-3-phosphoglycerate dehydrogenase / 2-oxoglutarate reductase: B9057_12030, B9057_12865.
(2) 3-Phosphonooxypyruvate => O-Phospho-L-serine. O-Phospho-L-serine + 2-Oxoglutarate <=> 3-Phosphonooxypyruvate + L-Glutamate (R04173, EC 2.6.1.52). Catalysed by phosphoserine aminotransferase: B9057_12860.
(3) O-Phospho-L-serine => L-Serine. O-Phospho-L-serine + H2O <=> L-Serine + Orthophosphate (R00582, EC 3.1.3.3). Catalysed by phosphoserine phosphatase: B9057_12855.

Formaldehyde assimilation, serine pathway (module M00346, partly present)
(1) Glycine => L-Serine. 5,10-Methylenetetrahydrofolate + Glycine + H2O <=> Tetrahydrofolate + L-Serine (R00945, EC 2.1.2.1). Catalysed by glycine hydroxymethyltransferase: glyA (B9057_09525).
(2) L-Serine => Hydroxypyruvate. L-Serine + Glyoxylate <=> Hydroxypyruvate + Glycine (R00588, EC 2.6.1.45). Catalysed by alanine-glyoxylate transaminase / serine-glyoxylate transaminase / serine-pyruvate transaminase: B9057_10340.
(3) Hydroxypyruvate => D-Glycerate. Reaction R01388. No gene is listed for this step.
(4) D-Glycerate => 2-Phospho-D-glycerate. D-Glycerate + ATP <=> 2-Phospho-D-glycerate + ADP (R08572, EC 2.7.1.165). Catalysed by glycerate 2-kinase: B9057_05205.
(5) 2-Phospho-D-glycerate <=> Phosphoenolpyruvate. 2-Phospho-D-glycerate <=> Phosphoenolpyruvate + H2O (R00658, EC 4.2.1.11). Catalysed by enolase 1/2/3: B9057_07350.
(6) Phosphoenolpyruvate => Oxaloacetate. Reaction R00345. No gene is listed for this step.
(7) Oxaloacetate => (S)-Malate. (S)-Malate + NAD+ <=> Oxaloacetate + NADH + H+ (R00342, EC 1.1.1.37). Catalysed by malate dehydrogenase: B9057_02165.
(8) (S)-Malate => L-Malyl-CoA. Reaction R01256. No gene is listed for this step.
(9) L-Malyl-CoA => Glyoxylate. L-Malyl-CoA <=> Acetyl-CoA + Glyoxylate (R00473, EC 4.1.3.24). Catalysed by malyl-CoA/(S)-citramalyl-CoA lyase: B9057_11515.
(10) Glyoxylate => Glycine. Reaction R00588 (B9057_10340), as in step 2 of module M00346.

Formaldehyde assimilation, xylulose monophosphate pathway (module M00344, partly present)
(1) Formaldehyde => Glycerone. Reaction R01440. No gene is listed for this step.
(2) Glycerone => Glycerone phosphate. Reaction R01011. No gene is listed for this step.
(3) Glycerone phosphate <=> D-Fructose 1,6-bisphosphate. D-Fructose 1,6-bisphosphate <=> Glycerone phosphate + D-Glyceraldehyde 3-phosphate (R01068, EC 4.1.2.13). Catalysed by fructose-bisphosphate aldolase, class I: B9057_05700; fructose-bisphosphate aldolase, class II: B9057_15600.
(4) D-Fructose 1,6-bisphosphate => D-Fructose 6-phosphate. D-Fructose 1,6-bisphosphate + H2O <=> D-Fructose 6-phosphate + Orthophosphate (R00762, EC 3.1.3.11). Catalysed by fructose-1,6-bisphosphatase I: B9057_15170; fructose-1,6-bisphosphatase II / sedoheptulose-1,7-bisphosphatase: B9057_03325.

Further reactions
Acetate <=> Acetyl phosphate. ATP + Acetate <=> ADP + Acetyl phosphate (R00315, EC 2.7.2.1). Catalysed by acetate kinase: B9057_14590, B9057_11840, B9057_06095.
Acetyl phosphate <=> Acetyl-CoA. Acetyl-CoA + Orthophosphate <=> CoA + Acetyl phosphate (R00230, EC 2.3.1.8). Catalysed by phosphate acetyltransferase: B9057_12040, B9057_14595, B9057_06100.
Acetate <=> Acetyl-CoA. ATP + Acetate + CoA <=> AMP + Diphosphate + Acetyl-CoA (R00235, EC 6.2.1.1). Catalysed by acetyl-CoA synthetase: B9057_15295.
(2R)-3-Sulfolactate => 3-Sulfopyruvate. (2R)-3-Sulfolactate + NAD+ <=> 3-Sulfopyruvate + NADH + H+ (R07136, EC 1.1.1.37). Catalysed by malate dehydrogenase: B9057_02165.
Trimethylamine => 2-(Methylthio)ethanesulfonate. Trimethylamine + Coenzyme M <=> 2-(Methylthio)ethanesulfonate + Dimethylamine (R09124, EC 2.1.1.250). Catalysed by trimethylamine---corrinoid protein Co-methyltransferase: B9057_06865.
D-Fructose 6-phosphate => D-Fructose 1,6-bisphosphate. ATP + D-Fructose 6-phosphate <=> ADP + D-Fructose 1,6-bisphosphate (R00756, EC 2.7.1.11). Catalysed by 6-phosphofructokinase 2: B9057_10935.
L-Serine => 5,10-Methylenetetrahydromethanopterin. L-Serine + 5,6,7,8-Tetrahydromethanopterin <=> 5,10-Methylenetetrahydromethanopterin + Glycine + H2O (R09099, EC 2.1.2.1). Catalysed by glycine hydroxymethyltransferase: glyA.
2-Phospho-D-glycerate <=> 3-Phospho-D-glycerate (R01518, EC 5.4.2.12). Catalysed by 2,3-bisphosphoglycerate-independent phosphoglycerate mutase: B9057_12780.
Formate => CO2. Formate + NAD+ <=> H+ + CO2 + NADH (R00519, EC 1.17.1.9). Catalysed by formate dehydrogenase major subunit: B9057_11180; formate dehydrogenase iron-sulfur subunit: B9057_11185; formate dehydrogenase subunit delta: B9057_11170; formate dehydrogenase subunit gamma: B9057_11190.
S-(Hydroxymethyl)glutathione => S-Formylglutathione. S-(Hydroxymethyl)glutathione + NAD+ <=> S-Formylglutathione + NADH + H+ (R06983, EC 1.1.1.284). Catalysed by S-(hydroxymethyl)glutathione dehydrogenase / alcohol dehydrogenase: B9057_12760.
S-Formylglutathione => Formate. S-Formylglutathione + H2O <=> Formate + Glutathione (R00527, EC 3.1.2.12). Catalysed by S-formylglutathione hydrolase: B9057_12605.
Dimethylamine => Methylamine. Dimethylamine + H2O + Electron-transferring flavoprotein <=> Methylamine + Formaldehyde + Reduced electron-transferring flavoprotein (R01588, EC 1.5.8.1). Catalysed by dimethylamine/trimethylamine dehydrogenase: B9057_07560.
Trimethylamine => Dimethylamine. Trimethylamine + H2O + Electron-transferring flavoprotein <=> Dimethylamine + Formaldehyde + Reduced electron-transferring flavoprotein (R02511, EC 1.5.8.2). Catalysed by dimethylamine/trimethylamine dehydrogenase: B9057_07560.

Modules complete in this genome
Serine biosynthesis, glycerate-3P => serine (M00020)
